Lipopolysaccharide biosynthesis in Oleiphilus messinensis

Class: Bacterial outer membrane biogenesis. Proteins placed by automatic annotation (unreviewed entries).

Member: 3-deoxy-8-phosphooctulonate synthase (EC 2.5.1.55). Genes: kdsA (OLMES_3646, A0A1Y0IE64)
  D-arabinose 5-phosphate + phosphoenolpyruvate + H2O = 3-deoxy-alpha-D-manno-2-octulosonate-8-phosphate + phosphate [RHEA:14053]
